Dimethylallyl diphosphate biosynthesis in Belnapia rosea

Class: Isoprenoid biosynthesis. Proteins placed by automatic annotation (unreviewed entries).

Sub-pathway: dimethylallyl diphosphate from (2E)-4-hydroxy-3-methylbutenyl diphosphate
Step 1 of 1: 4-hydroxy-3-methylbut-2-enyl diphosphate reductase (EC 1.17.7.4). Genes: ispH (SAMN04487779_100362, A0A1G6QJ77), ispH (SAMN04487779_1008118, A0A1G6V5B6)
  isopentenyl diphosphate + 2 oxidized [2Fe-2S]-[ferredoxin] + H2O = (2E)-4-hydroxy-3-methylbut-2-enyl diphosphate + 2 reduced [2Fe-2S]-[ferredoxin] + 2 H(+) [RHEA:24488]
  dimethylallyl diphosphate + 2 oxidized [2Fe-2S]-[ferredoxin] + H2O = (2E)-4-hydroxy-3-methylbut-2-enyl diphosphate + 2 reduced [2Fe-2S]-[ferredoxin] + 2 H(+) [RHEA:24825]
